Phospholipid metabolism in Rhodinocichla rosea

Class: Lipid metabolism. Proteins placed by automatic annotation (unreviewed entries).

Member: phosphatidate phosphatase (EC 3.1.3.4); diacylglycerol diphosphate phosphatase (EC 3.6.1.75); 2-lysophosphatidate phosphatase (EC 3.1.3.106). Genes: Plpp1 (RHOROS_R07147, A0A7K8S270)
  a 1,2-diacyl-sn-glycero-3-phosphate + H2O = a 1,2-diacyl-sn-glycerol + phosphate [RHEA:27429]
  sphing-4-enine 1-phosphate + H2O = sphing-4-enine + phosphate [RHEA:27518]
  a monoacyl-sn-glycero-3-phosphate + H2O = a monoacylglycerol + phosphate [RHEA:46736]
  N-(9Z-octadecenoyl)-ethanolamine phosphate + H2O = N-(9Z-octadecenoyl) ethanolamine + phosphate [RHEA:62160]
  1,2-di-(9Z-octadecenoyl)-sn-glycero-3-phosphate + H2O = 1,2-di-(9Z-octadecenoyl)-sn-glycerol + phosphate [RHEA:43244]
  N-(octanoyl)-sphing-4-enine-1-phosphate + H2O = N-octanoylsphing-4-enine + phosphate [RHEA:62040]
  (9Z)-octadecenoyl-sn-glycero-3-phosphate + H2O = (9Z-octadecenoyl)-glycerol + phosphate [RHEA:50884]
  an N-acylsphing-4-enine 1-phosphate + H2O = an N-acylsphing-4-enine + phosphate [RHEA:33743]
  1,2-dihexadecanoyl-sn-glycero-3-phosphate + H2O = 1,2-dihexadecanoyl-sn-glycerol + phosphate [RHEA:43236]
  1-(9Z-octadecenoyl)-sn-glycero-3-phosphate + H2O = 1-(9Z-octadecenoyl)-sn-glycerol + phosphate [RHEA:39835]
  a 1,2-diacyl-sn-glycerol 3-diphosphate + H2O = a 1,2-diacyl-sn-glycero-3-phosphate + phosphate + H(+) [RHEA:27449]
  a 1-acyl-sn-glycero-3-phosphate + H2O = a 1-acyl-sn-glycerol + phosphate [RHEA:33155]
  1-hexadecanoyl-2-(9Z-octadecenoyl)-sn-glycero-3-phosphate + H2O = 1-hexadecanoyl-2-(9Z-octadecenoyl)-sn-glycerol + phosphate [RHEA:41255]
Other members. Genes: Plpp4 (RHOROS_R11030, A0A7K8RLV6), Lpcat1 (RHOROS_R03961, A0A7K8RU42), Plpp5 (RHOROS_R08308, A0A7K8RXZ7)
